Organism: Sphingobium cupriresistens LL01. Proteins placed by automatic annotation (unreviewed entries).

Other members. Genes: acpP (V473_04850, A0A0J7Y0Y3)

Pathway: KDO(2)-lipid A biosynthesis (glycolipid biosynthesis) in Sphingobium cupriresistens LL01.
